Pathway: Proteasome - Streptomyces pratensis
KEGG pathway sfa03050
Organism: Streptomyces pratensis (Prokaryotes > Bacteria > Actinomycetota > Streptomyces)
Derived from the reference map by orthology, which does not show that the pathway is active here.
Class: Genetic Information Processing > Folding, sorting and degradation

The proteasome is a protein-destroying apparatus involved in many essential cellular functions, such as regulation of cell cycle, cell differentiation, signal transduction pathways, antigen processing for appropriate immune responses, stress signaling, inflammatory responses, and apoptosis. It is capable of degrading a variety of cellular proteins in a rapid and timely fashion and most substrate proteins are modified by ubiquitin before their degradation by the proteasome. The proteasome is a large protein complex consisting of a proteolytic core called the 20S particle and ancillary factors that regulate its activity in various ways. The most common form is the 26S proteasome containing one 20S core particle and two 19S regulatory particles that enable the proteasome to degrade ubiquitinated proteins by an ATP-dependent mechanism. Another form is the immunoproteasome containing two 11S regulatory particles, PA28 alpha and PA28 beta, which are induced by interferon gamma under the conditions of intensified immune response. Other regulatory particles include PA28 gamma and PA200. Although PA28 gamma also belongs to a family of activators of the 20S proteasome, it is localized within the nucleus and forms a homoheptamer. PA28 gamma has been implicated in the regulation of cell cycle progression and apoptosis. PA200 has been identified as a large nuclear protein that stimulates proteasomal hydrolysis of peptides.

[Genes]
Sfla_5188: AAA ATPase central domain protein [K13527]
Sfla_5193: 20S proteasome A and B subunits [K03432; EC 3.4.25.1]
Sfla_5192: 20S proteasome A and B subunits [K03433; EC 3.4.25.1]
